Adenosylcobalamin biosynthesis in Polynucleobacter duraquae

Class: Cofactor biosynthesis. Proteins placed by automatic annotation (unreviewed entries).

Other members. Genes: cobD (CL55_00015550, A0A0E3V1Y0)
